Glycine biosynthesis in Bacillus smithii 7_3_47FAA

Class: Amino-acid biosynthesis. Proteins placed by automatic annotation (unreviewed entries).

Sub-pathway: glycine from L-serine
Step 1 of 1: glycine hydroxymethyltransferase (EC 2.1.2.1). Genes: glyA (HMPREF1015_02538, G9QJ90)
  (6R)-5,10-methylene-5,6,7,8-tetrahydrofolate + glycine + H2O = (6S)-5,6,7,8-tetrahydrofolate + L-serine [RHEA:15481]
